Polypeptide chain elongation in Corynebacterium otitidis ATCC 51513

Class: Protein biosynthesis. Proteins placed by automatic annotation (unreviewed entries).

Other members. Genes: efp (HMPREF9719_00748, I7LBY4)
